Photosynthesis > photophosphorylation > cytochrome b6/f complex
Daucus carota, MapMan bin assignment (PLAZA 5.0)

Identifier: 1.1.2
Parent bin: Photosynthesis > photophosphorylation
Child terms with annotated genes: Photosynthesis > photophosphorylation > cytochrome b6/f complex > apocytochrome f component PetA (1); Photosynthesis > photophosphorylation > cytochrome b6/f complex > apocytochrome b component PetB (1); Photosynthesis > photophosphorylation > cytochrome b6/f complex > Rieske iron-sulfur component PetC (1); Photosynthesis > photophosphorylation > cytochrome b6/f complex > component PetD/IV (1); Photosynthesis > photophosphorylation > cytochrome b6/f complex > component PetG/V (1); Photosynthesis > photophosphorylation > cytochrome b6/f complex > component PetL/VI (1); Photosynthesis > photophosphorylation > cytochrome b6/f complex > component PetM/VII (3); Photosynthesis > photophosphorylation > cytochrome b6/f complex > component PetN (1); Photosynthesis > photophosphorylation > cytochrome b6/f complex > assembly (9)

Photosynthesis > photophosphorylation > cytochrome b6/f complex > apocytochrome f component PetA (1):
DCAR_032497

Photosynthesis > photophosphorylation > cytochrome b6/f complex > apocytochrome b component PetB (1):
DCAR_032515

Photosynthesis > photophosphorylation > cytochrome b6/f complex > Rieske iron-sulfur component PetC (1):
DCAR_008695

Photosynthesis > photophosphorylation > cytochrome b6/f complex > component PetD/IV (1):
DCAR_032516

Photosynthesis > photophosphorylation > cytochrome b6/f complex > component PetG/V (1):
- DCAR_032503

Photosynthesis > photophosphorylation > cytochrome b6/f complex > component PetL/VI (1):
DCAR_032502

Photosynthesis > photophosphorylation > cytochrome b6/f complex > component PetM/VII (3):
DCAR_029046, DCAR_001610, DCAR_000094

Photosynthesis > photophosphorylation > cytochrome b6/f complex > component PetN (1):
DCAR_032477

Photosynthesis > photophosphorylation > cytochrome b6/f complex > assembly (9):
DCAR_003124, DCAR_008702, DCAR_009211, DCAR_009351, DCAR_014390, DCAR_014466, DCAR_022094, DCAR_023442, DCAR_032535
